MapMan bin: Carbohydrate metabolism > nucleotide sugar biosynthesis > GDP-L-fucose biosynthesis > de novo biosynthesis > GDP-D-mannose 4,6-dehydratase (MUR1)
Species: Musa acuminata
Database: MapMan bin assignment (PLAZA 5.0)
Identifier: 3.13.2.1.1
Parent bin: Carbohydrate metabolism > nucleotide sugar biosynthesis > GDP-L-fucose biosynthesis > de novo biosynthesis

Genes assigned to this bin (4):
Ma10_g08850 Ma02_g04640 Ma02_g04620 Ma11_g06610
